Organism: Hordeum vulgare

Inferred computationally, by protein orthology, from the curated rice pathway; names of forms and residue numbers follow that pathway's proteins.

Steps, following the curated links (steps without a link are placed after those that make their inputs):

Reaction 1: Formation of L-Gln from L-Glu in plastid
ATP + L-Glu + NH3 => ADP + L-Gln + Pi
Location: plastid stroma
Catalysed by: LOC123428063, glutamine synthetase activity (EC 6.3.1.2)
Where:
  L-Glu = L-glutamate(1-)
  L-Gln = L-glutamine zwitterion
Next: step 2, step 3

Reaction 2: Conversion of L-Gln to L-Glu catalyzed by NADH-GOGAT
NADH + H+ + 2OG + L-Gln => NAD+ + L-Glu
Location: plastid stroma
Catalysed by: LOC123444122 [chloroplast stroma], glutamate synthase (NADH) activity (EC 1.4.1.14)
Where:
  2OG = 2-oxoglutarate(2-)

Reaction 3: Conversion of L-Gln to L-Glu catalyzed by Fd-GOGAT
2OG + a reduced ferredoxin + L-Gln => an oxidized ferredoxin + L-Glu
Location: plastid stroma
Catalysed by: LOC123424922 [chloroplast stroma], glutamate synthase (ferredoxin) activity (EC 1.4.7.1)

Reaction 4: Formation of L-Gln from L-Glu in cytosol
NH3 + ATP + L-Glu => ADP + L-Gln + Pi
Location: cytosol
Catalysed by: LOC123447464, glutamine synthetase activity (EC 6.3.1.2)
Leads on, in another pathway, to: L-glutamine+2-oxaloglutarate+ 2 reduced ferredoxins->2 L-glutamate+2 oxidized ferredoxins; glutamate synthesis (NADH dependent) plastidic

Participating genes (4): LOC123424922, LOC123428063, LOC123444122, LOC123447464

These steps make up the pathway: Ammonia assimilation cycle
Plant Reactome R-HVU-1119443; GO: ammonia assimilation cycle (GO:0019676)

Parent pathway: Inorganic nutrients metabolism